Organism: Marinobacter excellens LAMA 842. Proteins placed by automatic annotation (unreviewed entries).

Sub-pathway: phosphatidylglycerol from CDP-diacylglycerol
Step 2 of 2: phosphatidylglycerophosphatase (EC 3.1.3.27). Genes: J122_2319 (A0A137SAC9)
  a 1,2-diacyl-sn-glycero-3-phospho-(1'-sn-glycero-3'-phosphate) + H2O = a 1,2-diacyl-sn-glycero-3-phospho-(1'-sn-glycerol) + phosphate [RHEA:33751]

Pathway: phosphatidylglycerol biosynthesis (phospholipid metabolism) in Marinobacter excellens LAMA 842.
